A KEGG organism pathway
Organism: Colletotrichum destructivum (Eukaryotes > Fungi > Ascomycetes > Sordariomycetes)
Projected from a reference pathway through KEGG orthologs, so not all of it need apply to this organism.

## Reaction sequence 1 (genes listed for only part of it)
1) L-Aspartate => Iminoaspartate. Reaction R00481 or R07410 or R07407. No gene is listed for this step.
2) Iminoaspartate => Quinolinate. Reaction R04292. No gene is listed for this step.
3) Quinolinate => Nicotinate D-ribonucleotide. Nicotinate D-ribonucleotide + Diphosphate + CO2 <=> Quinolinate + 5-Phospho-alpha-D-ribose 1-diphosphate (R03348, EC 2.4.2.19). Catalysed by nicotinate-nucleotide pyrophosphorylase (carboxylating): CDEST_07759 (87944262).
4) Nicotinate D-ribonucleotide <=> Deamino-NAD+. ATP + Nicotinate D-ribonucleotide <=> Diphosphate + Deamino-NAD+ (R03005, EC 2.7.7.1, 2.7.7.18). Catalysed by nicotinamide mononucleotide adenylyltransferase: CDEST_09367 (87945870); nicotinamide-nucleotide adenylyltransferase: CDEST_07424 (87943927).
5) Deamino-NAD+ => NAD+. ATP + Deamino-NAD+ + L-Glutamine + H2O <=> AMP + Diphosphate + NAD+ + L-Glutamate (R00257, EC 6.3.5.1). Catalysed by NAD+ synthase (glutamine-hydrolysing): CDEST_03058 (87939561), CDEST_11322 (87947822).

## Further reactions
- Succinate semialdehyde => Succinate. Succinate semialdehyde + NAD+ + H2O <=> Succinate + NADH + H+ (R00713, EC 1.2.1.16). Catalysed by succinate-semialdehyde dehydrogenase / glutarate-semialdehyde dehydrogenase: CDEST_02324 (87938827), CDEST_02473 (87938976), CDEST_07437 (87943940), CDEST_12119 (87948619).
- Succinate semialdehyde => Succinate. Succinate semialdehyde + NADP+ + H2O <=> Succinate + NADPH + H+ (R00714, EC 1.2.1.16, 1.2.1.79). Catalysed by succinate-semialdehyde dehydrogenase / glutarate-semialdehyde dehydrogenase: CDEST_02324, CDEST_02473, CDEST_07437, CDEST_12119.
- Nicotinate D-ribonucleotide <=> Nicotinate. Nicotinate D-ribonucleotide + Diphosphate + ADP + Orthophosphate <=> Nicotinate + 5-Phospho-alpha-D-ribose 1-diphosphate + ATP + H2O + H+ (R01724, EC 6.3.4.21). Catalysed by nicotinate phosphoribosyltransferase: CDEST_12584 (87949084).
- Nicotinate D-ribonucleotide => Nicotinate D-ribonucleoside. Nicotinate D-ribonucleotide + H2O <=> Nicotinate D-ribonucleoside + Orthophosphate (R03346, EC 3.1.3.-). Catalysed by IMP and pyridine-specific 5'-nucleotidase: CDEST_14570 (87951070); pyrimidine and pyridine-specific 5'-nucleotidase: CDEST_05121 (87941624), CDEST_08721 (87945224).
- Nicotinate D-ribonucleoside => Nicotinate D-ribonucleotide. Nicotinate D-ribonucleotide + ADP <=> Nicotinate D-ribonucleoside + ATP (R03347, EC 2.7.1.173). Catalysed by nicotinamide/nicotinate riboside kinase: CDEST_06701 (87943204).
- Nicotinate D-ribonucleoside => Nicotinate. Nicotinate D-ribonucleoside + H2O <=> Nicotinate + D-Ribose (R10046, EC 3.2.2.3). Catalysed by uridine nucleosidase: CDEST_02933 (87939436).
- Deamino-NAD+ => Nicotinate D-ribonucleotide. Deamino-NAD+ + H2O <=> AMP + Nicotinate D-ribonucleotide (R03004, EC 3.6.1.22). Catalysed by NAD+ diphosphatase: CDEST_00663 (87937166).
- NAD+ => Nicotinamide D-ribonucleotide. NAD+ + H2O <=> AMP + Nicotinamide D-ribonucleotide (R00103, EC 3.6.1.22). Catalysed by NAD+ diphosphatase: CDEST_00663.
- Nicotinamide D-ribonucleotide <=> NAD+. ATP + Nicotinamide D-ribonucleotide <=> Diphosphate + NAD+ (R00137, EC 2.7.7.1, 2.7.7.18). Catalysed by nicotinamide mononucleotide adenylyltransferase: CDEST_09367; nicotinamide-nucleotide adenylyltransferase: CDEST_07424.
- NAD+ => NADP+. ATP + NAD+ <=> ADP + NADP+ (R00104, EC 2.7.1.23). Catalysed by NAD+ kinase: CDEST_03352 (87939855), CDEST_04901 (87941404).
- NAD+ => Nicotinamide. NAD+ + Histone N6-acetyl-L-lysine + H2O <=> Nicotinamide + Histone-L-lysine + O-Acetyl-ADP-ribose + H+ (R10633, EC 2.3.1.286). Catalysed by NAD-dependent protein deacetylase SIR2: CDEST_08009 (87944512), CDEST_09995 (87946497), CDEST_11155 (87947655); NAD-dependent protein deacetylase/lipoamidase sirtuin 4: CDEST_00683 (87937186); NAD-dependent protein deacetylase sirtuin 5: CDEST_04131 (87940634), CDEST_11176 (87947676); NAD-dependent protein deacetylase sirtuin 7: CDEST_09539 (87946042).
- NAD+ => Nicotinamide. NAD+ + Protein N6-acetyl-L-lysine + H2O <=> Nicotinamide + Protein lysine + O-Acetyl-ADP-ribose + H+ (R10634, EC 2.3.1.286). Catalysed by NAD-dependent protein deacetylase SIR2: CDEST_08009, CDEST_09995, CDEST_11155; NAD-dependent protein deacetylase/lipoamidase sirtuin 4: CDEST_00683; NAD-dependent protein deacetylase sirtuin 5: CDEST_04131, CDEST_11176; NAD-dependent protein deacetylase sirtuin 7: CDEST_09539.
- NAD+ <=> NADP+. NADPH + NAD+ + H+ <=> NADP+ + NADH + H+ (R13176, EC 7.1.1.1). Catalysed by proton-translocating NAD(P)+ transhydrogenase: CDEST_04640 (87941143).
- Nicotinamide D-ribonucleotide => Nicotinamide-beta-riboside. Nicotinamide D-ribonucleotide + H2O <=> Nicotinamide-beta-riboside + Orthophosphate (R02323, EC 3.1.3.-). Catalysed by IMP and pyridine-specific 5'-nucleotidase: CDEST_14570; pyrimidine and pyridine-specific 5'-nucleotidase: CDEST_05121, CDEST_08721.
- Nicotinamide-beta-riboside => Nicotinamide. Nicotinamide-beta-riboside + H2O <=> Nicotinamide + D-Ribose (R01273, EC 3.2.2.3). Catalysed by uridine nucleosidase: CDEST_02933.
- Nicotinamide-beta-riboside => Nicotinamide D-ribonucleotide. ATP + Nicotinamide-beta-riboside <=> ADP + Nicotinamide D-ribonucleotide (R02324, EC 2.7.1.22). Catalysed by nicotinamide/nicotinate riboside kinase: CDEST_06701.

The pathway described above: Nicotinate and nicotinamide metabolism - Colletotrichum destructivum
KEGG pathway cdet00760
Class: Metabolism > Metabolism of cofactors and vitamins

## Modules complete in this genome
- NAD biosynthesis, tryptophan => quinolinate => NAD (M00912)
